Gut microbiome atlas model msp_1568: Porphyrin and chlorophyll metabolism
Organism: unclassified Prevotella (metagenomic species pangenome msp_1568)
21 reactions.
The model file names no subsystems; reactions are grouped by the subsystem or pathway that their identifiers have in BiGG, VMH, KEGG or MetaCyc, so a group may be only a fragment of its pathway.

1. 5-Aminolevulinate hydro-lyase(adding 5-aminolevulinate and (rxn00029), EC 4.2.1.24
   2 5-Aminolevulinate → 2 H2O + H+ + Porphobilinogen  (cytosol)

2. Porphobilinogen ammonia-lyase (polymerizing) (rxn00060), EC 2.5.1.61, 4.3.1.8
   H2O + 4 Porphobilinogen → 4 NH3 + Hydroxymethylbilane  (cytosol)

3. Hydroxymethylbilane hydro-lyase(cyclizing) (rxn02264), EC 4.2.1.75
   Hydroxymethylbilane ⇌ H2O + UroporphyrinogenIII  (cytosol)

4. Uroporphyrinogen-III carboxy-lyase (rxn02288), EC 4.1.1.37
   4 H+ + UroporphyrinogenIII ⇌ 4 CO2 + CoproporphyrinogenIII  (cytosol)

5. coproporphyrinogen-III:S-adenosyl-L-methionine (rxn04704), EC 1.3.99.22
   2 S-Adenosyl-L-methionine + CoproporphyrinogenIII ⇌ 2 CO2 + 2 L-Methionine + ProtoporphyrinogenIX + 2 5'-Deoxyadenosine  (cytosol)

6. Protoporphyrin ferro-lyase (rxn00224), EC 4.99.1.1
   Protoporphyrin + Fe2+ → Heme + 2 H+  (cytosol)

7. (S)-4-Amino-5-oxopentanoate 4,5-aminomutase (rxn01629), EC 5.4.3.8
   5-Aminolevulinate ⇌ L-Glutamate1-semialdehyde  (cytosol)

8. L-glutamate-semialdehyde: NADP+ (rxn06591), EC 1.2.1.70
   NADPH + H+ + L-Glutamyl-tRNA-Glu ⇌ NADP + L-Glutamate1-semialdehyde + tRNA-Glu  (cytosol)

9. L-Glutamate:tRNA(Glu) ligase (AMP-forming) (rxn06937), EC 6.1.1.17, 6.1.1.24
   ATP + L-Glutamate + H+ + tRNA-Glu → PPi + AMP + L-Glutamyl-tRNA-Glu  (cytosol)

10. Nicotinate-nucleotide:dimethylbenzimidazole (rxn02897), EC 2.4.2.21
   Nicotinate ribonucleotide + Dimethylbenzimidazole ⇌ H+ + Niacin + alpha-Ribazole 5'-phosphate  (cytosol)

11. alpha-ribazole 5-phosphate phosphatase (rxn03150), EC 3.1.3.73
   H2O + alpha-Ribazole 5'-phosphate → Phosphate + H+ + alpha-Ribazole  (cytosol)

12. Adenosylcobalamin 5'-phosphate synthase (rxn03538), EC 2.7.8.26
   alpha-Ribazole + Adenosylcobinamide-GDP ⇌ GMP + Calomide  (cytosol)

13. cob(I)alamin adenosyltransferase (rxn08194), EC 2.5.1.17
   ATP + Cbl ⇌ Calomide + Triphosphate  (cytosol)

14. ATP:cob(I)yrinic acid-a,c-diamide Cobeta-adenosyltransferase (rxn03535), EC 2.5.1.17
   Triphosphate + Adenosyl cobyrinate diamide → ATP + Cob(I)yrinate diamide  (cytosol)

15. ATP:cobinamide Cobeta-adenosyltransferase (rxn05029), EC 2.5.1.17
   Triphosphate + Adenosyl cobinamide → ATP + Cobinamide  (cytosol)

16. Uroporphyrinogen I carboxy-lyase (rxn03384), EC 4.1.1.37
   4 H+ + UroporphyrinogenI ⇌ 4 CO2 + CoproporphyrinogenI  (cytosol)

17. S-Adenosyl-L-methionine:1-precorrin-6Y C5,15-methyltransferase (rxn03491), EC 2.1.1.132
   2 S-Adenosyl-L-methionine + Precorrin 6B ⇌ CO2 + 2 S-Adenosyl-homocysteine + 2 H+ + Precorrin 8  (cytosol)

18. S-adenosyl-L-methionine:precorrin-4 C11 methyltransferase (rxn03514), EC 2.1.1.133
   S-Adenosyl-L-methionine + Precorrin 4 ⇌ S-Adenosyl-homocysteine + H+ + Precorrin 5  (cytosol)

19. cobalt-precorrin-4 methyltransferase (rxn04048), EC 2.1.1.133
   S-Adenosyl-L-methionine + Cobalt-precorrin 4 ⇌ S-Adenosyl-homocysteine + Cobalt-precorrin 5  (cytosol)

20. rxn07586, EC 3.7.1.12
   H+ + Acetaldehyde + Cobalt-precorrin 5B → H2O + Cobalt-precorrin 5  (cytosol)

21. cobaltochelatase (rxn10476), EC 6.6.1.2
   H2O + ATP + Co2+ + Hydrogenobyrinate diamide ⇌ ADP + Phosphate + 2 H+ + Cob(II)yrinate diamide  (cytosol)